Organism: Populus trichocarpa
Source: MapMan bin assignment (PLAZA 5.0)

Genes assigned to this bin (2):
- LOC7482788 (chlorophyll a-b binding protein 7, chloroplastic)
- Potri.003G171500

MapMan bin: Photosynthesis > photophosphorylation > photosystem I > LHC-I complex > component LHCa2
Identifier: 1.1.4.1.2
Parent bin: Photosynthesis > photophosphorylation > photosystem I > LHC-I complex
